L-glutamate degradation IX (via 4-aminobutanoate)

Organism: Solanum lycopersicum
Source: TomatoCyc table of 20230103 (computationally predicted pathway/genome database)

Reactions in order:
1. L-glutamate + H+ => 4-aminobutanoate + CO2 (EC 4.1.1.15; GLUTDECARBOX-RXN)
   enzyme: glutamate decarboxylase, encoded by GAD
   enzyme: glutamate decarboxylase A, encoded by Solyc01g005000.3, Solyc03g098240.3, Solyc04g025530.3, Solyc05g054050.4, Solyc11g011920.2

Genes (6): GAD, GAD3, Solyc03g098240, Solyc04g025530, Solyc05g054050, GAD2

Identifier: PWY0-1305
Synonyms: glutamate dependent acid resistance; L-glutamate degradation IX (via 4-aminobutyrate)
Pathway class: Acid Resistance; L-glutamate Degradation
Evidence in the reference record: experimental
